Organism: Malaciobacter molluscorum LMG 25693. Proteins placed by automatic annotation (unreviewed entries).

Sub-pathway: CoA from (R)-pantothenate
Step 1 of 5: pantothenate kinase (EC 2.7.1.33). Genes: coaX (CPU12_03125, A0A2G1DKM0)
  (R)-pantothenate + ATP = (R)-4'-phosphopantothenate + ADP + H(+) [RHEA:16373]
Step 3 of 5: phosphopantothenoylcysteine decarboxylase (EC 4.1.1.36); phosphopantothenate--cysteine ligase (CTP) (EC 6.3.2.5). Genes: coaBC (CPU12_12825, A0A2G1DET5)
  N-[(R)-4-phosphopantothenoyl]-L-cysteine + H(+) = (R)-4'-phosphopantetheine + CO2 [RHEA:16793]
  (R)-4'-phosphopantothenate + L-cysteine + CTP = N-[(R)-4-phosphopantothenoyl]-L-cysteine + CMP + diphosphate + H(+) [RHEA:19397]
Step 4 of 5: pantetheine-phosphate adenylyltransferase (EC 2.7.7.3). Genes: coaD (CPU12_02170, A0A2G1DKZ6)
  (R)-4'-phosphopantetheine + ATP + H(+) = 3'-dephospho-CoA + diphosphate [RHEA:19801]
Step 5 of 5: dephospho-CoA kinase (EC 2.7.1.24). Genes: coaE (CPU12_13080, A0A2G1DEJ1)
  3'-dephospho-CoA + ATP = ADP + CoA + H(+) [RHEA:18245]

Pathway: coenzyme A biosynthesis (cofactor biosynthesis) in Malaciobacter molluscorum LMG 25693.
